Organism: Penicillium griseofulvum. Proteins placed by automatic annotation (unreviewed entries).

Member: enoyl-CoA hydratase 2 (EC 4.2.1.119); (3R)-hydroxyacyl-CoA dehydrogenase (EC 1.1.1.n12). Genes: PGRI_009390 (A0A135LY39)
  a (3R)-3-hydroxyacyl-CoA = a (2E)-enoyl-CoA + H2O [RHEA:26526]
  a (3R)-3-hydroxyacyl-CoA + NAD(+) = a 3-oxoacyl-CoA + NADH + H(+) [RHEA:32711]
Other members. Genes: PGRI_055000 (A0A135LCF0)

Pathway: fatty acid beta-oxidation (lipid metabolism) in Penicillium griseofulvum.
